A KEGG organism pathway
Organism: Burkholderia metallica (Prokaryotes > Bacteria > Betaproteobacteria > Burkholderia)
Genes are placed on KEGG's reference pathway by orthology. The organism may not use every step.

## Reactions
  L-Selenocysteine => L-Alanine + Hydrogen selenide. L-Selenocysteine + Reduced acceptor <=> Hydrogen selenide + L-Alanine + Acceptor (R03599, EC 4.4.1.16). Catalysed by cysteine desulfurase / selenocysteine lyase: WJ16_21720.
  Hydrogen selenide => Selenophosphoric acid. ATP + Hydrogen selenide + H2O <=> AMP + Selenophosphoric acid + Orthophosphate (R03595, EC 2.7.9.3). Catalysed by selenide, water dikinase: WJ16_31300.
  L-Seryl-tRNA(Sec) + Selenophosphoric acid => L-Selenocysteinyl-tRNA(Sec). L-Seryl-tRNA(Sec) + Selenophosphoric acid <=> L-Selenocysteinyl-tRNA(Sec) + Orthophosphate (R08219, EC 2.9.1.1). Catalysed by L-seryl-tRNA(Ser) seleniumtransferase: WJ16_24040.
  Selenate => Adenylyl selenate. ATP + Selenate <=> Diphosphate + Adenylyl selenate (R04929, EC 2.7.7.4). Catalysed by bifunctional enzyme CysN/CysC: WJ16_11265; sulfate adenylyltransferase subunit 1: WJ16_12705; sulfate adenylyltransferase subunit 2: WJ16_11260, WJ16_12710.
  L-Selenocystathionine => Selenohomocysteine. L-Selenocystathionine + H2O <=> Selenohomocysteine + Ammonia + Pyruvate (R04941, EC 4.4.1.13). Catalysed by cysteine-S-conjugate beta-lyase: WJ16_08675, WJ16_09130.
  Selenohomocysteine => L-Selenomethionine. Selenohomocysteine + 5-Methyltetrahydropteroyltri-L-glutamate <=> L-Selenomethionine + Tetrahydropteroyltri-L-glutamate (R09365, EC 2.1.1.13, 2.1.1.14). Catalysed by 5-methyltetrahydrofolate--homocysteine methyltransferase: WJ16_14835, WJ16_14840; 5-methyltetrahydropteroyltriglutamate--homocysteine methyltransferase: WJ16_19205.
  L-Selenomethionine => Selenomethionyl-tRNA(Met). ATP + L-Selenomethionine + tRNA(Met) <=> AMP + Diphosphate + Selenomethionyl-tRNA(Met) (R04773, EC 6.1.1.10). Catalysed by methionyl-tRNA synthetase: WJ16_12535.
  Selenite => Hydrogen selenide. Hydrogen selenide + 3 NADP+ + 3 H2O <=> Selenite + 3 NADPH + 5 H+ (R03596, EC 1.8.1.9). Catalysed by thioredoxin reductase (NADPH): WJ16_04485.
  Methylselenic acid => Methaneselenol. 2 NADPH + 2 H+ + Methylselenic acid <=> 2 NADP+ + 2 H2O + Methaneselenol (R09372, EC 1.8.1.9). Catalysed by thioredoxin reductase (NADPH): WJ16_04485.

This pathway is Selenocompound metabolism - Burkholderia metallica.
KEGG pathway bmec00450
Class: Metabolism > Metabolism of other amino acids
